S-adenosyl-L-methionine biosynthesis in Companilactobacillus tucceti DSM 20183

Class: Amino-acid biosynthesis. Proteins placed by automatic annotation (unreviewed entries).

Sub-pathway: S-adenosyl-L-methionine from L-methionine
Step 1 of 1: methionine adenosyltransferase (EC 2.5.1.6). Genes: metK (FC72_GL001483, A0A0R1IX14)
  L-methionine + ATP + H2O = S-adenosyl-L-methionine + phosphate + diphosphate [RHEA:21080]
